L-aspartate degradation I

Organism: Phyllostachys edulis
Source: MosobambooCyc enzyme list, placed on PMN pathways by enzyme name (computationally predicted pathway/genome database)

Identifier: ASPARTATE-DEG1-PWY
Pathway class: L-aspartate Degradation
Evidence in the reference record: computational

Summary (from the reference record of this pathway):
In prokaryotes and eukaryotes the four-carbon amino acid aspartate is converted to the corresponding keto acid oxaloacetate by transamination using α-ketoglutarate as acceptor of the amino group. This reversible reaction also biosynthesizes aspartate (see pathway L-aspartate biosynthesis). Oxaloacetate is a tricarboxylic acid (TCA) cycle intermediate, as shown in the pathway link. Oxaloacetate can also be converted by phosphoenolpyruvate carboxykinase to phosphoenolpyruvate for use in gluconeogenesis (see pathway gluconeogenesis I). Aspartate is therefore a link between amino acid and carbohydrate metabolism. In addition, aspartate is a precursor for the biosynthesis of many other compounds including lysine, threonine, methionine and NAD+ (see aspartate superpathway and L-aspartate biosynthesis).

There are also several other routes for aspartate degradation. In mammals and most land vertebrates, aspartate can be degraded by entering the urea cycle at the point of citrulline, and is ultimately converted to fumarate (see pathway urea cycle). In another eukaryotic route, aspartate is degraded to malate as part of the reversible malate-aspartate shuttle found in liver, heart and kidney. This is one of several shuttle mechanisms used to transfer electrons from cytosolic NADH produced by glycolysis into the mitochondrion, because NADH itself cannot cross the inner mitochondrial membrane (see pathway L-aspartate degradation II). In prokaryotes, aspartate can be degraded to fumarate by aspartate ammonia-lyase (see pathway L-glutamate degradation II). [Voet04] [Gottschalk86] [Salway04a]

Reactions in order:
1. L-aspartate + 2-oxoglutarate <=> oxaloacetate + L-glutamate (EC 2.6.1.1; ASPAMINOTRANS-RXN)
   enzyme: aspartate transaminase, encoded by PH02Gene00787, PH02Gene15015, PH02Gene13342, PH02Gene18327, PH02Gene20693, PH02Gene21198, PH02Gene40289, PH02Gene35465, PH02Gene13031, PH02Gene26560, PH02Gene41987, PH02Gene32343, PH02Gene22301, PH02Gene42654

Genes (14): PH02Gene00787, PH02Gene15015, PH02Gene13342, PH02Gene18327, PH02Gene20693, PH02Gene21198, PH02Gene40289, PH02Gene35465, PH02Gene13031, PH02Gene26560, PH02Gene41987, PH02Gene32343, PH02Gene22301, PH02Gene42654
